NAD Metabolism in Siccibacter turicensis LMG 23730
Subsystem of EMBL GEMs Siccibacter turicensis LMG 23730, a genome-scale metabolic model of Siccibacter turicensis LMG 23730. It holds 3 reactions and 1 gene.
The model file names no subsystems; reactions are grouped by the subsystem or pathway that their identifiers have in BiGG, VMH, KEGG or MetaCyc, so a group may be only a fragment of its pathway.

1. Nicotinamide ribonucleotide phosphohydrolase (NMNHYD), EC 3.1.3.5
   H2O + NMN -> Phosphate + N Ribosylnicotinamide C11H15N2O5  (cytosol)
   Genes: sucC

2. Nucleotide phosphatase (NP1), EC 2.4.2.1
   H+ + Nicotinate + Alpha-D-Ribose 1-phosphate -> Phosphate + Nicotinate D-ribonucleoside  (cytosol)

3. Nicotinate D-ribonucleotide synthase (ATP) (NICRNS), EC 2.7.1.173
   ATP + Nicotinate D-ribonucleoside -> ADP + H+ + Nicotinate D-ribonucleotide  (cytosol)
   Genes: sucC